Organism: Chlamydomonas reinhardtii
Source: MapMan bin assignment (PLAZA 5.0)

Complex (1):
CHLRE_02g074300v5

MapMan bin: Chromatin organisation > DNA methylation > ROS1-mediated DNA demethylation
Identifier: 12.5.3
Parent bin: Chromatin organisation > DNA methylation
Child terms with annotated genes: Chromatin organisation > DNA methylation > ROS1-mediated DNA demethylation > ROS1-recruitment complex (1)
